Organism: Mus musculus (translated from human by orthology)

Regulation collected from pathway and interaction resources:
1. Calm1 (Calmodulin-1) acts on [this gene product] [CellTalkDB, Fantom5, iTALK; PMID 32196115]
2. Foxp3 (Forkhead box protein P3) regulates transcription of [this gene product] [HTRIdb; PMID 20554955]

Target: Plpp6
Identifier: Q9D4F2
Protein name: Polyisoprenoid diphosphate/phosphate phosphohydrolase PLPP6